LOC104102592 targets (part 1 of 2)
Nicotiana tomentosiformis, PlantRegMap

Genes with the motif in their promoter (2648):
LOC104084471, LOC104084478, LOC104084484, LOC104084488, LOC104084492, LOC104084506, LOC104084512, LOC104084544, LOC104084548, LOC104084572, LOC104084586, LOC104084590, LOC104084609, LOC104084614, LOC104084617, LOC104084620, LOC104084649, LOC104084662, LOC104084665, LOC104084684, LOC104084687, LOC104084721, LOC104084737, LOC104084745, LOC104084759,
LOC104084770, LOC104084772, LOC104084806, LOC104084831, LOC104084873, LOC104084924, LOC104084947, LOC104084984, LOC104085003, LOC104085017, LOC104085028, LOC104085040, LOC104085144, LOC104085146, LOC104085202, LOC104085210, LOC104085267, LOC104085275, LOC104085277, LOC104085288, LOC104085297, LOC104085299, LOC104085300, LOC104085321, LOC104085325,
LOC104085362, LOC104085378, LOC104085380, LOC104085387, LOC104085399, LOC104085400, LOC104085418, LOC104085427, LOC104085434, LOC104085454, LOC104085472, LOC104085484, LOC104085493, LOC104085498, LOC104085503, LOC104085514, LOC104085532, LOC104085545, LOC104085573, LOC104085578, LOC104085585, LOC104085591, LOC104085632, LOC104085678, LOC104085686,
LOC104085697, LOC104085721, LOC104085746, LOC104085747, LOC104085758, LOC104085773, LOC104085785, LOC104085789, LOC104085820, LOC104085843, LOC104085857, LOC104085899, LOC104085935, LOC104085947, LOC104085952, LOC104085972, LOC104085973, LOC104085994, LOC104086015, LOC104086032, LOC104086048, LOC104086051, LOC104086059, LOC104086061, LOC104086071,
LOC104086074, LOC104086085, LOC104086102, LOC104086111, LOC104086112, LOC104086115, LOC104086158, LOC104086169, LOC104086171, LOC104086182, LOC104086193, LOC104086200, LOC104086201, LOC104086206, LOC104086245, LOC104086265, LOC104086284, LOC104086295, LOC104086314, LOC104086362, LOC104086369, LOC104086373, LOC104086386, LOC104086434, LOC104086435,
LOC104086436, LOC104086438, LOC104086440, LOC104086447, LOC104086452, LOC104086465, LOC104086475, LOC104086499, LOC104086507, LOC104086517, LOC104086529, LOC104086532, LOC104086535, LOC104086546, LOC104086558, LOC104086563, LOC104086572, LOC104086574, LOC104086575, LOC104086578, LOC104086601, LOC104086602, LOC104086613, LOC104086616, LOC104086646,
LOC104086651, LOC104086670, LOC104086682, LOC104086687, LOC104086705, LOC104086716, LOC104086732, LOC104086762, LOC104086782, LOC104086796, LOC104086806, LOC104086826, LOC104086839, LOC104086842, LOC104086848, LOC104086851, LOC104086857, LOC104086865, LOC104086875, LOC104086881, LOC104086886, LOC104086925, LOC104086947, LOC104086948, LOC104086960,
LOC104086989, LOC104086990, LOC104087009, LOC104087013, LOC104087018, LOC104087075, LOC104087076, LOC104087078, LOC104087110, LOC104087164, LOC104087165, LOC104087195, LOC104087196, LOC104087213, LOC104087259, LOC104087261, LOC104087268, LOC104087285, LOC104087310, LOC104087311, LOC104087317, LOC104087330, LOC104087372, LOC104087392, LOC104087404,
LOC104087410, LOC104087431, LOC104087441, LOC104087453, LOC104087472, LOC104087487, LOC104087526, LOC104087547, LOC104087574, LOC104087609, LOC104087669, LOC104087678, LOC104087681, LOC104087682, LOC104087713, LOC104087730, LOC104087743, LOC104087760, LOC104087771, LOC104087802, LOC104087803, LOC104087819, LOC104087842, LOC104087846, LOC104087853,
LOC104087888, LOC104087956, LOC104087970, LOC104087989, LOC104088002, LOC104088009, LOC104088016, LOC104088020, LOC104088043, LOC104088049, LOC104088059, LOC104088068, LOC104088072, LOC104088092, LOC104088107, LOC104088131, LOC104088133, LOC104088136, LOC104088189, LOC104088196, LOC104088215, LOC104088217, LOC104088219, LOC104088222, LOC104088246,
LOC104088255, LOC104088306, LOC104088339, LOC104088355, LOC104088371, LOC104088382, LOC104088417, LOC104088432, LOC104088459, LOC104088470, LOC104088478, LOC104088572, LOC104088653, LOC104088660, LOC104088665, LOC104088708, LOC104088745, LOC104088775, LOC104088792, LOC104088829, LOC104088833, LOC104088850, LOC104088863, LOC104088864, LOC104088869,
LOC104088879, LOC104088890, LOC104088911, LOC104088916, LOC104088933, LOC104088934, LOC104088987, LOC104088991, LOC104088997, LOC104088998, LOC104089004, LOC104089018, LOC104089019, LOC104089036, LOC104089045, LOC104089066, LOC104089080, LOC104089081, LOC104089083, LOC104089110, LOC104089113, LOC104089140, LOC104089160, LOC104089170, LOC104089204,
LOC104089221, LOC104089232, LOC104089233, LOC104089261, LOC104089266, LOC104089270, LOC104089285, LOC104089297, LOC104089326, LOC104089329, LOC104089340, LOC104089341, LOC104089348, LOC104089375, LOC104089378, LOC104089381, LOC104089431, LOC104089446, LOC104089507, LOC104089512, LOC104089528, LOC104089529, LOC104089602, LOC104089635, LOC104089663,
LOC104089666, LOC104089671, LOC104089677, LOC104089694, LOC104089715, LOC104089716, LOC104089775, LOC104089784, LOC104089794, LOC104089799, LOC104089805, LOC104089816, LOC104089819, LOC104089822, LOC104089833, LOC104089846, LOC104089875, LOC104089876, LOC104089897, LOC104089935, LOC104089953, LOC104089966, LOC104090001, LOC104090014, LOC104090050,
LOC104090071, LOC104090095, LOC104090102, LOC104090123, LOC104090130, LOC104090134, LOC104090143, LOC104090145, LOC104090156, LOC104090168, LOC104090172, LOC104090191, LOC104090211, LOC104090226, LOC104090227, LOC104090240, LOC104090243, LOC104090253, LOC104090267, LOC104090277, LOC104090299, LOC104090304, LOC104090311, LOC104090336, LOC104090352,
LOC104090374, LOC104090378, LOC104090385, LOC104090413, LOC104090433, LOC104090479, LOC104090481, LOC104090506, LOC104090523, LOC104090571, LOC104090582, LOC104090595, LOC104090611, LOC104090629, LOC104090645, LOC104090648, LOC104090649, LOC104090674, LOC104090706, LOC104090733, LOC104090738, LOC104090761, LOC104090765, LOC104090781, LOC104090790,
LOC104090801, LOC104090805, LOC104090813, LOC104090853, LOC104090857, LOC104090892, LOC104090935, LOC104090939, LOC104090949, LOC104090956, LOC104090962, LOC104090971, LOC104090996, LOC104091004, LOC104091010, LOC104091017, LOC104091036, LOC104091046, LOC104091059, LOC104091062, LOC104091075, LOC104091089, LOC104091116, LOC104091118, LOC104091125,
LOC104091133, LOC104091146, LOC104091195, LOC104091196, LOC104091215, LOC104091226, LOC104091243, LOC104091265, LOC104091268, LOC104091280, LOC104091284, LOC104091298, LOC104091310, LOC104091312, LOC104091315, LOC104091325, LOC104091345, LOC104091373, LOC104091392, LOC104091393, LOC104091407, LOC104091427, LOC104091442, LOC104091471, LOC104091475,
LOC104091491, LOC104091497, LOC104091505, LOC104091507, LOC104091520, LOC104091528, LOC104091535, LOC104091548, LOC104091564, LOC104091592, LOC104091593, LOC104091626, LOC104091628, LOC104091649, LOC104091668, LOC104091682, LOC104091685, LOC104091691, LOC104091711, LOC104091715, LOC104091748, LOC104091755, LOC104091766, LOC104091787, LOC104091804,
LOC104091824, LOC104091828, LOC104091858, LOC104091863, LOC104091921, LOC104091934, LOC104091940, LOC104091965, LOC104091990, LOC104091993, LOC104092002, LOC104092021, LOC104092024, LOC104092030, LOC104092055, LOC104092082, LOC104092109, LOC104092128, LOC104092152, LOC104092155, LOC104092218, LOC104092250, LOC104092253, LOC104092254, LOC104092274,
LOC104092286, LOC104092292, LOC104092296, LOC104092301, LOC104092304, LOC104092317, LOC104092323, LOC104092328, LOC104092329, LOC104092338, LOC104092352, LOC104092365, LOC104092369, LOC104092380, LOC104092382, LOC104092391, LOC104092396, LOC104092400, LOC104092402, LOC104092405, LOC104092450, LOC104092480, LOC104092508, LOC104092522, LOC104092528,
LOC104092544, LOC104092546, LOC104092557, LOC104092559, LOC104092564, LOC104092572, LOC104092586, LOC104092589, LOC104092626, LOC104092636, LOC104092671, LOC104092672, LOC104092709, LOC104092731, LOC104092737, LOC104092746, LOC104092750, LOC104092772, LOC104092773, LOC104092783, LOC104092802, LOC104092817, LOC104092819, LOC104092831, LOC104092858,
LOC104092927, LOC104092928, LOC104092933, LOC104092942, LOC104092946, LOC104092951, LOC104092952, LOC104092980, LOC104093012, LOC104093015, LOC104093052, LOC104093053, LOC104093109, LOC104093125, LOC104093137, LOC104093140, LOC104093170, LOC104093195, LOC104093196, LOC104093224, LOC104093233, LOC104093240, LOC104093245, LOC104093247, LOC104093278,
LOC104093287, LOC104093290, LOC104093298, LOC104093303, LOC104093310, LOC104093311, LOC104093320, LOC104093327, LOC104093346, LOC104093378, LOC104093382, LOC104093384, LOC104093389, LOC104093421, LOC104093445, LOC104093454, LOC104093457, LOC104093476, LOC104093481, LOC104093494, LOC104093501, LOC104093508, LOC104093515, LOC104093516, LOC104093519,
LOC104093523, LOC104093552, LOC104093555, LOC104093565, LOC104093571, LOC104093574, LOC104093594, LOC104093597, LOC104093598, LOC104093644, LOC104093658, LOC104093665, LOC104093675, LOC104093684, LOC104093700, LOC104093709, LOC104093742, LOC104093746, LOC104093753, LOC104093754, LOC104093755, LOC104093762, LOC104093766, LOC104093774, LOC104093790,
LOC104093810, LOC104093820, LOC104093822, LOC104093833, LOC104093837, LOC104093850, LOC104093861, LOC104093866, LOC104093868, LOC104093881, LOC104093882, LOC104093888, LOC104093923, LOC104093946, LOC104093949, LOC104093980, LOC104093986, LOC104094021, LOC104094035, LOC104094054, LOC104094076, LOC104094089, LOC104094093, LOC104094098, LOC104094115,
LOC104094136, LOC104094138, LOC104094147, LOC104094148, LOC104094163, LOC104094167, LOC104094172, LOC104094173, LOC104094187, LOC104094189, LOC104094197, LOC104094219, LOC104094238, LOC104094247, LOC104094252, LOC104094261, LOC104094262, LOC104094281, LOC104094283, LOC104094285, LOC104094318, LOC104094350, LOC104094368, LOC104094376, LOC104094424,
LOC104094480, LOC104094496, LOC104094522, LOC104094529, LOC104094542, LOC104094545, LOC104094564, LOC104094567, LOC104094568, LOC104094571, LOC104094579, LOC104094580, LOC104094593, LOC104094594, LOC104094597, LOC104094615, LOC104094628, LOC104094644, LOC104094662, LOC104094670, LOC104094675, LOC104094686, LOC104094692, LOC104094699, LOC104094702,
LOC104094717, LOC104094759, LOC104094767, LOC104094769, LOC104094810, LOC104094820, LOC104094835, LOC104094886, LOC104094917, LOC104094922, LOC104094932, LOC104094933, LOC104094935, LOC104094936, LOC104094941, LOC104094950, LOC104094953, LOC104094954, LOC104094960, LOC104094963, LOC104094969, LOC104094988, LOC104094998, LOC104094999, LOC104095002,
LOC104095016, LOC104095023, LOC104095027, LOC104095030, LOC104095032, LOC104095034, LOC104095041, LOC104095056, LOC104095064, LOC104095065, LOC104095078, LOC104095084, LOC104095129, LOC104095154, LOC104095179, LOC104095180, LOC104095189, LOC104095193, LOC104095201, LOC104095217, LOC104095219, LOC104095232, LOC104095238, LOC104095242, LOC104095248,
LOC104095273, LOC104095275, LOC104095281, LOC104095296, LOC104095307, LOC104095339, LOC104095345, LOC104095348, LOC104095351, LOC104095359, LOC104095362, LOC104095397, LOC104095430, LOC104095437, LOC104095447, LOC104095460, LOC104095466, LOC104095519, LOC104095538, LOC104095539, LOC104095565, LOC104095567, LOC104095613, LOC104095635, LOC104095636,
LOC104095638, LOC104095642, LOC104095659, LOC104095662, LOC104095663, LOC104095709, LOC104095710, LOC104095754, LOC104095760, LOC104095763, LOC104095838, LOC104095854, LOC104095911, LOC104095919, LOC104095948, LOC104095954, LOC104095970, LOC104095977, LOC104096006, LOC104096014, LOC104096068, LOC104096074, LOC104096078, LOC104096080, LOC104096083,
LOC104096099, LOC104096107, LOC104096122, LOC104096129, LOC104096145, LOC104096148, LOC104096151, LOC104096165, LOC104096195, LOC104096199, LOC104096200, LOC104096203, LOC104096204, LOC104096208, LOC104096210, LOC104096212, LOC104096228, LOC104096232, LOC104096234, LOC104096261, LOC104096265, LOC104096272, LOC104096313, LOC104096315, LOC104096326,
LOC104096337, LOC104096338, LOC104096363, LOC104096372, LOC104096386, LOC104096406, LOC104096420, LOC104096427, LOC104096436, LOC104096452, LOC104096460, LOC104096465, LOC104096466, LOC104096469, LOC104096476, LOC104096491, LOC104096494, LOC104096519, LOC104096523, LOC104096530, LOC104096589, LOC104096600, LOC104096603, LOC104096614, LOC104096642,
LOC104096645, LOC104096653, LOC104096674, LOC104096676, LOC104096679, LOC104096683, LOC104096690, LOC104096711, LOC104096727, LOC104096756, LOC104096762, LOC104096795, LOC104096816, LOC104096822, LOC104096825, LOC104096837, LOC104096839, LOC104096849, LOC104096851, LOC104096868, LOC104096920, LOC104096921, LOC104096942, LOC104096951, LOC104096953,
LOC104096954, LOC104096960, LOC104096971, LOC104096986, LOC104096988, LOC104096996, LOC104097000, LOC104097008, LOC104097010, LOC104097032, LOC104097050, LOC104097052, LOC104097053, LOC104097057, LOC104097060, LOC104097076, LOC104097098, LOC104097105, LOC104097107, LOC104097117, LOC104097122, LOC104097124, LOC104097134, LOC104097137, LOC104097141,
LOC104097151, LOC104097192, LOC104097197, LOC104097198, LOC104097209, LOC104097232, LOC104097245, LOC104097255, LOC104097311, LOC104097327, LOC104097336, LOC104097342, LOC104097348, LOC104097350, LOC104097360, LOC104097385, LOC104097398, LOC104097411, LOC104097412, LOC104097413, LOC104097447, LOC104097459, LOC104097463, LOC104097470, LOC104097477,
LOC104097490, LOC104097527, LOC104097530, LOC104097531, LOC104097539, LOC104097550, LOC104097572, LOC104097573, LOC104097576, LOC104097579, LOC104097582, LOC104097585, LOC104097609, LOC104097617, LOC104097640, LOC104097649, LOC104097652, LOC104097661, LOC104097664, LOC104097681, LOC104097684, LOC104097689, LOC104097697, LOC104097720, LOC104097736,
LOC104097741, LOC104097749, LOC104097760, LOC104097765, LOC104097777, LOC104097818, LOC104097820, LOC104097823, LOC104097834, LOC104097838, LOC104097842, LOC104097851, LOC104097879, LOC104097883, LOC104097932, LOC104097933, LOC104097934, LOC104097941, LOC104097950, LOC104097987, LOC104098005, LOC104098010, LOC104098014, LOC104098028, LOC104098034,
LOC104098089, LOC104098092, LOC104098094, LOC104098116, LOC104098119, LOC104098120, LOC104098126, LOC104098136, LOC104098139, LOC104098153, LOC104098156, LOC104098160, LOC104098167, LOC104098187, LOC104098209, LOC104098215, LOC104098249, LOC104098253, LOC104098255, LOC104098283, LOC104098285, LOC104098297, LOC104098320, LOC104098327, LOC104098328,
LOC104098368, LOC104098373, LOC104098396, LOC104098400, LOC104098411, LOC104098449, LOC104098483, LOC104098501, LOC104098536, LOC104098540, LOC104098542, LOC104098552, LOC104098553, LOC104098576, LOC104098585, LOC104098591, LOC104098601, LOC104098606, LOC104098614, LOC104098644, LOC104098671, LOC104098684, LOC104098693, LOC104098698, LOC104098699,
LOC104098715, LOC104098747, LOC104098767, LOC104098806, LOC104098808, LOC104098813, LOC104098815, LOC104098818, LOC104098831, LOC104098844, LOC104098854, LOC104098876, LOC104098880, LOC104098881, LOC104098898, LOC104098912, LOC104098922, LOC104098923, LOC104098926, LOC104098978, LOC104099016, LOC104099017, LOC104099018, LOC104099021, LOC104099024,
LOC104099037, LOC104099042, LOC104099045, LOC104099046, LOC104099053, LOC104099065, LOC104099079, LOC104099084, LOC104099111, LOC104099115, LOC104099132, LOC104099144, LOC104099198, LOC104099209, LOC104099217, LOC104099248, LOC104099259, LOC104099277, LOC104099290, LOC104099296, LOC104099297, LOC104099311, LOC104099334, LOC104099349, LOC104099368,
LOC104099383, LOC104099386, LOC104099420, LOC104099439, LOC104099465, LOC104099504, LOC104099534, LOC104099542, LOC104099545, LOC104099556, LOC104099583, LOC104099625, LOC104099632, LOC104099637, LOC104099666, LOC104099678, LOC104099689, LOC104099697, LOC104099698, LOC104099735, LOC104099766, LOC104099774, LOC104099781, LOC104099803, LOC104099806,
LOC104099807, LOC104099814, LOC104099821, LOC104099837, LOC104099866, LOC104099872, LOC104099900, LOC104099912, LOC104099918, LOC104099945, LOC104099958, LOC104099963, LOC104099981, LOC104099990, LOC104100004, LOC104100033, LOC104100037, LOC104100040, LOC104100045, LOC104100052, LOC104100062, LOC104100082, LOC104100087, LOC104100125, LOC104100135,
LOC104100149, LOC104100165, LOC104100171, LOC104100185, LOC104100221, LOC104100238, LOC104100241, LOC104100266, LOC104100313, LOC104100320, LOC104100348, LOC104100362, LOC104100368, LOC104100379, LOC104100384, LOC104100385, LOC104100397, LOC104100408, LOC104100410, LOC104100420, LOC104100428, LOC104100439, LOC104100450, LOC104100463, LOC104100478,
LOC104100515, LOC104100546, LOC104100560, LOC104100566, LOC104100598, LOC104100600, LOC104100614, LOC104100643, LOC104100648, LOC104100652, LOC104100676, LOC104100685, LOC104100689, LOC104100692, LOC104100698, LOC104100712, LOC104100717, LOC104100726, LOC104100735, LOC104100748, LOC104100754, LOC104100756, LOC104100768, LOC104100785, LOC104100789,
LOC104100794, LOC104100797, LOC104100814, LOC104100818, LOC104100820, LOC104100822, LOC104100833, LOC104100838, LOC104100856, LOC104100892, LOC104100903, LOC104100915, LOC104100923, LOC104100938, LOC104100952, LOC104100983, LOC104100999, LOC104101003, LOC104101004, LOC104101010, LOC104101028, LOC104101032, LOC104101063, LOC104101076, LOC104101077,
LOC104101122, LOC104101125, LOC104101148, LOC104101156, LOC104101175, LOC104101183, LOC104101198, LOC104101199, LOC104101200, LOC104101209, LOC104101250, LOC104101263, LOC104101327, LOC104101353, LOC104101369, LOC104101379, LOC104101411, LOC104101413, LOC104101418, LOC104101460, LOC104101462, LOC104101476, LOC104101479, LOC104101482, LOC104101486,
LOC104101509, LOC104101523, LOC104101536, LOC104101546, LOC104101582, LOC104101585, LOC104101609, LOC104101610, LOC104101614, LOC104101622, LOC104101655, LOC104101656, LOC104101677, LOC104101688, LOC104101692, LOC104101703, LOC104101718, LOC104101725, LOC104101734, LOC104101741, LOC104101760, LOC104101764, LOC104101776, LOC104101793, LOC104101794,
LOC104101796, LOC104101814, LOC104101817, LOC104101822, LOC104101825, LOC104101832, LOC104101836, LOC104101843, LOC104101849, LOC104101850, LOC104101898, LOC104101913, LOC104101922, LOC104101944, LOC104101945, LOC104101952, LOC104101963, LOC104101975, LOC104101978, LOC104101991, LOC104102040, LOC104102046, LOC104102055, LOC104102057, LOC104102058,
LOC104102087, LOC104102113, LOC104102124, LOC104102127, LOC104102136, LOC104102138, LOC104102170, LOC104102186, LOC104102194, LOC104102203, LOC104102218, LOC104102229, LOC104102235, LOC104102242, LOC104102250, LOC104102253, LOC104102266, LOC104102269, LOC104102281, LOC104102316, LOC104102349, LOC104102355, LOC104102361, LOC104102386, LOC104102388,
LOC104102412, LOC104102472, LOC104102500, LOC104102522, LOC104102544, LOC104102557, LOC104102569, LOC104102570, LOC104102591, LOC104102597, LOC104102607, LOC104102609, LOC104102613, LOC104102621, LOC104102626, LOC104102684, LOC104102699, LOC104102702, LOC104102765, LOC104102776, LOC104102795, LOC104102801, LOC104102803, LOC104102826, LOC104102833
